Organism: Zostera marina
Source: MapMan bin assignment (PLAZA 5.0)

Genes assigned to this bin (1):
- Zosma01g34880

MapMan bin: Solute transport > primary active transport > VHP PPase family > proton-translocating pyrophosphatase (VHP2)
Identifier: 24.1.4.2
Parent bin: Solute transport > primary active transport > VHP PPase family
